One subsystem of Gut microbiome atlas model msp_0122, a genome-scale metabolic model of unclassified Bacteroides (metagenomic species pangenome msp_0122): 46 reactions.
The model file names no subsystems; reactions are grouped by the subsystem or pathway that their identifiers have in BiGG, VMH, KEGG or MetaCyc, so a group may be only a fragment of its pathway.

1. rxn00107, EC 2.7.4.6
   ATP + 2'-Deoxy-5-hydroxymethylcytidine-5'-diphosphate <=> ADP + 2'-Deoxy-5-hydroxymethylcytidine-5'-triphosphate  (cytosol)

2. ATP:nucleoside-diphosphate phosphatransferase, EC 2.7.4.6
   ATP + UDP <=> ADP + UTP  (cytosol)

3. UTP:cytidine 5'-phosphotransferase, EC 2.7.1.48
   UTP + Cytidine => UDP + CMP  (cytosol)

4. UTP:ammonia ligase(ADP-forming), EC 6.3.4.2
   ATP + NH3 + UTP <=> ADP + Phosphate + CTP + 2 H+  (cytosol)

5. ATP:nucleoside-diphosphate phosphatransferase, EC 2.7.4.6
   ATP + CDP <=> ADP + CTP  (cytosol)

6. UTP:ammonia ligase(ADP-forming), EC 6.3.4.2
   H2O + ATP + L-Glutamine + UTP => ADP + Phosphate + L-Glutamate + CTP + 2 H+  (cytosol)

7. UTP:uridine 5'-phosphotransferase, EC 2.7.1.48
   UTP + Uridine => UDP + UMP  (cytosol)

8. ATP:nucleoside-phosphate phosphotransferase, EC 2.7.4.4, 2.7.4.14, 2.7.4.22, 2.7.4.-
   ATP + UMP <=> ADP + UDP  (cytosol)

9. Uridine 5'-monophosphate phosphohydrolase, EC 3.1.3.5, 3.1.3.5
   H2O + UMP => Phosphate + H+ + Uridine  (cytosol)

10. ATP:uridine 5'-phosphotransferase, EC 2.7.1.48
   ATP + Uridine => ADP + UMP  (cytosol)

11. Orotidine-5'-phosphate carboxy-lyase, EC 4.1.1.23
   H+ + Orotidylic acid <=> CO2 + UMP  (cytosol)

12. GTP:uridine 5'-phosphotransferase, EC 2.7.1.48
   GTP + Uridine => GDP + UMP  (cytosol)

13. ITP:uridine 5'-phosphotransferase, EC 2.7.1.48
   ITP + Uridine => IDP + UMP  (cytosol)

14. Uridine:orthophosphate ribosyltransferase, EC 2.4.2.2, 2.4.2.3
   Phosphate + H+ + Uridine <=> Uracil + Ribose 1-phosphate  (cytosol)

15. UMP:pyrophosphate phosphoribosyltransferase, EC 2.4.2.9
   Uracil + PRPP => PPi + UMP  (cytosol)

16. deoxyuridine:orthophosphate 2-deoxy-D-ribosyltransferase, EC 2.4.2.1, 2.4.2.4, 2.4.2.23, 2.4.2.2
   Phosphate + H+ + Deoxyuridine <=> Uracil + deoxyribose-1-phosphate  (cytosol)

17. dGTP:uridine 5'-phosphotransferase, EC 2.7.1.48
   dGTP + Uridine => UMP + dGDP  (cytosol)

18. dUTP:uridine 5'-phosphotransferase, EC 2.7.1.48
   Uridine + dUTP => UMP + dUDP  (cytosol)

19. ATP:nucleoside-diphosphate phosphatransferase, EC 2.7.4.6
   ATP + dUDP <=> ADP + dUTP  (cytosol)

20. dUTP nucleotidohydrolase, EC 3.6.1.19, 3.6.1.23
   H2O + dUTP => PPi + dUMP  (cytosol)

21. 5'-nucleotidase (dUMP), EC 3.1.3.5, 3.1.3.5
   H2O + dUMP => Phosphate + H+ + Deoxyuridine  (cytosol)

22. ATP:deoxyuridine 5'-phosphotransferase, EC 2.7.1.21
   ATP + Deoxyuridine => ADP + dUMP  (cytosol)

23. dUTP:cytidine 5'-phosphotransferase, EC 2.7.1.48
   dUTP + Cytidine => CMP + dUDP  (cytosol)

24. Ribonucleotide reductase: UTP, EC 1.17.4.2
   UTP + trdrd => H2O + dUTP + trdox  (cytosol)

25. Cytidine-5'-monophosphate phosphoribo(deoxyribo)hydrolase, EC 3.2.2.10
   H2O + CMP <=> ribose-5-phosphate + Cytosine  (cytosol)

26. Cytidine-5'-monophosphate phosphohydrolase, EC 3.1.3.5, 3.1.3.5
   H2O + CMP => Phosphate + H+ + Cytidine  (cytosol)

27. ATP:cytidine 5'-phosphotransferase, EC 2.7.1.48
   ATP + Cytidine => ADP + CMP  (cytosol)

28. GTP:cytidine 5'-phosphotransferase, EC 2.7.1.48
   GTP + Cytidine => GDP + CMP  (cytosol)

29. ITP:cytidine 5'-phosphotransferase, EC 2.7.1.48
   ITP + Cytidine => CMP + IDP  (cytosol)

30. Cytidine aminohydrolase, EC 3.5.4.5
   H2O + H+ + Cytidine => NH3 + Uridine  (cytosol)

31. dGTP:cytidine 5'-phosphotransferase, EC 2.7.1.48
   dGTP + Cytidine => CMP + dGDP  (cytosol)

32. ATP:CMP phosphotransferase, EC 2.7.4.14
   ATP + CMP <=> ADP + CDP  (cytosol)

33. Carbon-dioxide:L-glutamine amido-ligase (ADP-forming,, EC 6.3.5.5
   H2O + 2 ATP + L-Glutamine + H2CO3 => 2 ADP + Phosphate + L-Glutamate + H+ + Carbamoylphosphate  (cytosol)

34. Carbamoyl-phosphate:L-aspartate carbamoyltransferase, EC 2.1.3.2
   L-Aspartate + Carbamoylphosphate => Phosphate + 2 H+ + N-Carbamoyl-L-aspartate  (cytosol)

35. (S)-Dihydroorotate amidohydrolase, EC 3.5.2.3
   H2O + S-Dihydroorotate <=> H+ + N-Carbamoyl-L-aspartate  (cytosol)

36. ATP:dTMP phosphotransferase, EC 2.7.4.12, 2.7.4.9
   ATP + dTMP <=> ADP + dTDP  (cytosol)

37. Deoxycytidine aminohydrolase, EC 3.5.4.14, 3.5.4.5
   H2O + H+ + Deoxycytidine => NH3 + Deoxyuridine  (cytosol)

38. 2',3'-Cyclic UMP 3'-nucleotidohydrolase, EC 3.1.4.16
   H2O + 2',3'-Cyclic UMP => 3'-UMP  (cytosol)

39. Uridine 3'-monophosphate phosphohydrolase, EC 3.1.3.6
   H2O + 3'-UMP => Phosphate + H+ + Uridine  (cytosol)

40. 2',3'-Cyclic CMP 3'-nucleotidohydrolase, EC 3.1.4.16
   H2O + 2',3'-Cyclic CMP => 3'-CMP  (cytosol)

41. Cytidine 3'-phosphate phosphohydrolase, EC 3.1.3.6
   H2O + 3'-CMP => Phosphate + H+ + Cytidine  (cytosol)

42. TRDR, EC 1.6.4.5, 1.8.1.9
   NADP + trdrd => NADPH + H+ + trdox  (cytosol)

43. 2'-Deoxyuridine 5'-diphosphate:oxidized-thioredoxin, EC 1.17.4.1
   UDP + trdrd => H2O + dUDP + trdox  (cytosol)

44. (S)-Dihydroorotate:oxygen oxidoreductase, EC 1.3.3.1, 1.3.99.11
   O2 + S-Dihydroorotate => H2O2 + Orotate  (cytosol)

45. (S)-Dihydroorotate:(acceptor) oxidoreductase, EC 1.3.1.14, 1.3.99.11, 1.3.3.2
   NADH + H+ + Orotate => NAD + S-Dihydroorotate  (cytosol)

46. Orotidine-5'-phosphate:pyrophosphate phosphoribosyltransferase, EC 2.4.2.10
   PRPP + Orotate => PPi + Orotidylic acid  (cytosol)

Subsystem: Pyrimidine metabolism